DTTP biosynthesis in Euroglyphus maynei

Class: Pyrimidine metabolism. Proteins placed by automatic annotation (unreviewed entries).

Other members. Genes: BLA29_004197 (A0A1Y3BP62)
